Type V secretion system in Leadbetterella byssophila DSM 17132

Genome GCF_000166395.1 (Bacteroidota); 1 of 4 orthologous groups present.

- TamB, Autotransporter translocation and assembly protein TamB (COG2911): LBYS_RS10450 (WP_013408847.1, 1530 aa), LBYS_RS11365 (WP_013409001.1, 1594 aa)
Not found in this genome: FhaC (COG2831), Hia (COG5295), EstA (COG5571)
